MapMan bin: Amino acid metabolism > degradation > branched-chain amino acid > branched-chain alpha-keto acid dehydrogenase complex > E1 2-oxoisovalerate dehydrogenase subcomplex
Species: Daucus carota
Database: MapMan bin assignment (PLAZA 5.0)
Identifier: 4.2.7.2.1
Parent bin: Amino acid metabolism > degradation > branched-chain amino acid > branched-chain alpha-keto acid dehydrogenase complex
Child terms with annotated genes: Amino acid metabolism > degradation > branched-chain amino acid > branched-chain alpha-keto acid dehydrogenase complex > E1 2-oxoisovalerate dehydrogenase subcomplex > subunit alpha (3); Amino acid metabolism > degradation > branched-chain amino acid > branched-chain alpha-keto acid dehydrogenase complex > E1 2-oxoisovalerate dehydrogenase subcomplex > subunit beta (1)

Amino acid metabolism > degradation > branched-chain amino acid > branched-chain alpha-keto acid dehydrogenase complex > E1 2-oxoisovalerate dehydrogenase subcomplex > subunit alpha (3):
- DCAR_014112
- DCAR_001207
- DCAR_014113

Amino acid metabolism > degradation > branched-chain amino acid > branched-chain alpha-keto acid dehydrogenase complex > E1 2-oxoisovalerate dehydrogenase subcomplex > subunit beta (1):
DCAR_001966
